Nucleotide excision repair - Achromobacter spanius
KEGG pathway asw03420
Organism: Achromobacter spanius (Prokaryotes > Bacteria > Betaproteobacteria > Achromobacter)
Projected from a reference pathway through KEGG orthologs, so not all of it need apply to this organism.
Class: Genetic Information Processing > Replication and repair

Nucleotide excision repair (NER) is a mechanism to recognize and repair bulky DNA damage caused by compounds, environmental carcinogens, and exposure to UV-light. In humans hereditary defects in the NER pathway are linked to at least three diseases: xeroderma pigmentosum (XP), Cockayne syndrome (CS), and trichothiodystrophy (TTD). The repair of damaged DNA involves at least 30 polypeptides within two different sub-pathways of NER known as transcription-coupled repair (TCR-NER) and global genome repair (GGR-NER). TCR refers to the expedited repair of lesions located in the actively transcribed strand of genes by RNA polymerase II (RNAP II). In GGR-NER the first step of damage recognition involves XPC-hHR23B complex together with XPE complex (in prokaryotes, uvrAB complex). The following steps of GGR-NER and TCR-NER are similar.

## Genes
- CVS48_28620: transcription-repair coupling factor [K03723; EC 5.6.2.4]
- uvrA (CVS48_01655): excinuclease ABC subunit A [K03701]
- CVS48_06780: excinuclease ABC subunit UvrA [K03701]
- CVS48_11980: excinuclease ABC subunit A [K03701]
- CVS48_21945: excinuclease ABC subunit B [K03702]
- uvrC (CVS48_23245): excinuclease ABC subunit C [K03703]
- CVS48_09600: ATP-dependent helicase [K03657; EC 5.6.2.4]
- CVS48_22220: DNA helicase II [K03657; EC 5.6.2.4]
- CVS48_23685: ATP-dependent DNA helicase [K03657; EC 5.6.2.4]
- CVS48_27120: DNA polymerase I [K02335; EC 2.7.7.7]
- ligA (CVS48_28555): DNA ligase [K01972; EC 6.5.1.2]
- CVS48_20715: ATP-dependent DNA helicase [K10844; EC 5.6.2.3]
